Organism: Schrenkiella parvula
Source: MapMan bin assignment (PLAZA 5.0)

Genes assigned to this bin (2):
- Sp3g31820
- SpUn0030_0010

MapMan bin: RNA biosynthesis > RNA polymerase II-dependent transcription > transcription elongation > ELONGATOR transcription elongation complex > component ELP5
Identifier: 15.3.5.2.5
Parent bin: RNA biosynthesis > RNA polymerase II-dependent transcription > transcription elongation > ELONGATOR transcription elongation complex
